A KEGG organism pathway
Organism: Protaetiibacter intestinalis (Prokaryotes > Bacteria > Actinomycetota > Protaetiibacter)
The steps and any description are KEGG's general ones. This genome's genes are matched to them by orthology.

Reactions
* 1D-myo-Inositol 3-phosphate => myo-Inositol. 1D-myo-Inositol 3-phosphate + H2O <=> myo-Inositol + Orthophosphate (R01187, EC 3.1.3.25). Catalysed by myo-inositol-1(or 4)-monophosphatase: D7I47_07585.
* 1-Phosphatidyl-D-myo-inositol => Inositol 1-phosphate. 1-Phosphatidyl-D-myo-inositol + H2O <=> Inositol 1-phosphate + 1,2-Diacyl-sn-glycerol (R03332, EC 3.1.4.3). Catalysed by phospholipase C: D7I47_06335.
* Inositol 1-phosphate => myo-Inositol. Inositol 1-phosphate + H2O <=> myo-Inositol + Orthophosphate (R01185, EC 3.1.3.25). Catalysed by myo-inositol-1(or 4)-monophosphatase: D7I47_07585.
* 3-Oxopropanoate => Acetyl-CoA. 3-Oxopropanoate + CoA + NAD+ <=> Acetyl-CoA + CO2 + NADH + H+ (R00705, EC 1.2.1.18, 1.2.1.27). Catalysed by malonate-semialdehyde dehydrogenase (acetylating) / methylmalonate-semialdehyde dehydrogenase: D7I47_09465.
* 3-Oxopropanoate => Acetyl-CoA. 3-Oxopropanoate + CoA + NADP+ <=> Acetyl-CoA + CO2 + NADPH + H+ (R00706, EC 1.2.1.18). Catalysed by malonate-semialdehyde dehydrogenase (acetylating) / methylmalonate-semialdehyde dehydrogenase: D7I47_09465.
* Glycerone phosphate => D-Glyceraldehyde 3-phosphate. D-Glyceraldehyde 3-phosphate <=> Glycerone phosphate (R01015, EC 5.3.1.1). Catalysed by triosephosphate isomerase (TIM): D7I47_12880.
* myo-Inositol 4-phosphate => myo-Inositol. myo-Inositol 4-phosphate + H2O <=> myo-Inositol + Orthophosphate (R01186, EC 3.1.3.25). Catalysed by myo-inositol-1(or 4)-monophosphatase: D7I47_07585.

Name of this pathway: Inositol phosphate metabolism - Protaetiibacter intestinalis
KEGG pathway lyd00562
Class: Metabolism > Carbohydrate metabolism
